fatty acid β-oxidation III (unsaturated, odd number)

Organism: Homo sapiens
Source: HumanCyc 17.1
This pathway was predicted computationally in this organism.

Identifier: PWY-5137
Pathway class: Fatty Acid Degradation
Evidence: computational

Steps:
1. a cis-3-enoyl-CoA => a trans-2-enoyl-CoA (EC 5.3.3.8; ENOYL-COA-DELTA-ISOM-RXN)
   enzyme: Peroxisomal 3,2-trans-enoyl-CoA isomerase, encoded by ECI2; located in peroxisome
   enzyme: 3,2-trans-enoyl CoA isomerase, gene not recorded (protein peroxisomal bifunctional enzyme PBE PBFE)
   enzyme: 3,2-trans-enoyl-CoA isomerase, encoded by EHHADH; located in peroxisome. Note: This activity has been demonstrated for the native rat enzyme [PMID 2303409]. Two multifunctional proteins (MFPs) are involved in the second and third steps of peroxisomal fatty acid β-oxidation. One is MFP-1 the product of gene HS03720, and the other is MFP-2 the product of gene HS05792. Both proteins have reversible 2E-enoyl-CoA (trans-2-enoyl-CoA) hydratase activity and 3-hydroxyacyl-CoA dehydrogenase activity, but the two enzymes differ in stereospecificity. The 2-enoyl-CoA hydratase activity of MFP-1 stereospecifically forms S-hydroxyacyl-CoA intermediates from trans-2-enoyl-CoAs, whereas the 2-enoyl-CoA hydratase activity of MFP-2 stereospecifically forms R-hydroxyacyl-CoA intermediates [PMID 22864515] (see pathway fatty acid β-oxidation VI (peroxisome)). MFP-1 also has an auxiliary activity, 3,2-trans-enoyl-CoA isomerase, that functions in the oxidation of unsaturated fatty acids [PMID 2303409] (see pathway fatty acid β-oxidation III (unsaturated, odd number)). MFP-2 has a role in the metabolism of α-methyl branched fatty acids such as pristanate and bile acid intermediates (reviewed in [PMID 20558530]). The crystal structure of the full-length rat enzyme has been determined at 2.8 Å resolution. It was shown to contain two active sites for its three catalytic activities. The N-terminal portion contains the active site for the hydratase and isomerase activities, and the C-terminal portion has the active site for the (3S)-hydroxyacyl-CoA dehydrogenase activity. The protein contains five domains designated A-E, with a flexible hinge near the end of the A domain. The two active sites are separated by a tunnel which may function in substrate channeling [PMID 20463028]. The structure of the dehydrogenase portion of rat MFP-1 has been determined at 1.9 Å resolution [PMID 16330050]. The MFP-1 A domain (residues 1-190) contains the hydratase and the isomerase activities. The B domain (residues 191-280) links the A domain to the dehydrogenase region which is contained in the C domain (residues 281-474) and the D domain (residues 480-583). The E domain (residues 584-722) has sequence similarity to the D domain, suggesting a partial gene duplication event [PMID 12106015]. The human cDNA has been cloned and characterized. It contains a SKL peroxisomal targeting signal at its C-terminus. It showed 80% DNA sequence homology with the corresponding rat cDNA. Northern blot analysis showed highest mRNA levels in liver and kidney [PMID 8188243]. Expression of MFP-1 is regulated by peroxisome proliferator-activated receptor α [PMID 11139388]. Both MFP-1 and MFP-2 are also involved in the degradation of long-chain dicarboxylic acids (which are produced by ω-oxidation of monocarboxylic acids) [PMID 15060085]. Acetylated lysine residues were identified in MFP-1 and lysine acetylation was found to stimulate enoyl-CoA hydratase/3-hydroxyacyl-CoA dehydrogenase activity [PMID 20167786]. The native rat liver enzyme has been purified and characterized as a monomeric trifunctional enzyme. The Δ3,Δ2-enoyl-CoA isomerase activity is necessary for the oxidation of unsaturated fatty acids [PMID 2303409]. Earlier studies of the rat enzyme had characterized it as a bifunctional enzyme [PMID 6778855, 486181]. Gene knockout studies of mouse gene Ehhadh suggested that this gene is indispensable for production of medium-chain dicarboxylic acids [PMID 22534643].
   enzyme: 3,2-trans-enoyl-CoA isomerase, mitochondrial, encoded by ECI1; located in mitochondrion

Genes (3): ECI2, EHHADH, ECI1
